Gluconeogenesis in Nannizzia gypsea CBS 118893

Class: Carbohydrate biosynthesis. Proteins placed by automatic annotation (unreviewed entries).

Member: triose-phosphate isomerase (EC 5.3.1.1). Genes: MGYG_03040 (E4UQG4), MGYG_07683 (E4V3V3)
  D-glyceraldehyde 3-phosphate = dihydroxyacetone phosphate [RHEA:18585]
Member: phosphoenolpyruvate carboxykinase (ATP) (EC 4.1.1.49). Genes: MGYG_01487 (E5R170)
  oxaloacetate + ATP = phosphoenolpyruvate + ADP + CO2 [RHEA:18617]
Member: pyruvate carboxylase (EC 6.4.1.1). Genes: MGYG_04657 (E4UVZ4)
  hydrogencarbonate + pyruvate + ATP = oxaloacetate + ADP + phosphate + H(+) [RHEA:20844]
